Organism: Pseudobacter ginsenosidimutans. Proteins placed by automatic annotation (unreviewed entries).

Sub-pathway: glutaryl-CoA from L-lysine
Step 6 of 6: dihydrolipoyllysine-residue succinyltransferase (EC 2.3.1.61). Genes: EV199_4863 (A0A4Q7MQM4)
  N(6)-[(R)-dihydrolipoyl]-L-lysyl-[protein] + succinyl-CoA = N(6)-[(R)-S(8)-succinyldihydrolipoyl]-L-lysyl-[protein] + CoA [RHEA:15213]

Pathway: L-lysine degradation via saccharopine pathway (amino-acid degradation) in Pseudobacter ginsenosidimutans.
